Pathway: Alanine, aspartate and glutamate metabolism - Magallana angulata (Portugese oyster)
KEGG pathway canu00250
Organism: Magallana angulata (Portugese oyster) (Eukaryotes > Animals > other Protostomes > Mollusks)
The steps and any description are KEGG's general ones. This genome's genes are matched to them by orthology.
Class: Metabolism > Amino acid metabolism

[GABA (gamma-Aminobutyrate) shunt (module M00027, complete in this genome)]
Step 1: L-Glutamate => 4-Aminobutanoate. L-Glutamate <=> 4-Aminobutanoate + CO2 (R00261, EC 4.1.1.15). Catalysed by glutamate decarboxylase: 128157358.
Step 2: 4-Aminobutanoate <=> Succinate semialdehyde. 4-Aminobutanoate + 2-Oxoglutarate <=> Succinate semialdehyde + L-Glutamate (R01648, EC 2.6.1.19). Catalysed by 4-aminobutyrate aminotransferase / (S)-3-amino-2-methylpropionate transaminase: 128161330, 128165798.
Step 3: Succinate semialdehyde => Succinate. Succinate semialdehyde + NAD+ + H2O <=> Succinate + NADH + H+ (R00713, EC 1.2.1.24). Catalysed by succinate-semialdehyde dehydrogenase: 128160401, 128163782.

[Further reactions]
- L-Glutamate <=> Ammonia + 2-Oxoglutarate. L-Glutamate + NAD+ + H2O <=> 2-Oxoglutarate + Ammonia + NADH + H+ (R00243, EC 1.4.1.3). Catalysed by glutamate dehydrogenase (NAD(P)+): 128165431.
- L-Glutamine + 2-Oxoglutarate => L-Glutamate. 2 L-Glutamate + NAD+ <=> L-Glutamine + 2-Oxoglutarate + NADH + H+ (R00093, EC 1.4.1.14). Catalysed by glutamate synthase (NADH): 128186176.
- L-Glutamate <=> Ammonia + 2-Oxoglutarate. L-Glutamate + NADP+ + H2O <=> 2-Oxoglutarate + Ammonia + NADPH + H+ (R00248, EC 1.4.1.3). Catalysed by glutamate dehydrogenase (NAD(P)+): 128165431.
- L-Glutamate => L-Glutamine. ATP + L-Glutamate + Ammonia <=> ADP + Orthophosphate + L-Glutamine (R00253, EC 6.3.1.2). Catalysed by glutamine synthetase: 128189457, 128185891, 128185892, 128156399, 128157506.
- L-Glutamine => Ammonia + L-Glutamate. L-Glutamine + H2O <=> L-Glutamate + Ammonia (R00256, EC 3.5.1.2, 6.3.5.5). Catalysed by glutaminase: 128191305; carbamoyl-phosphate synthase / aspartate carbamoyltransferase / dihydroorotase: 128187028.
- L-Glutamine => Carbamoyl phosphate. 2 ATP + L-Glutamine + HCO3- + H2O <=> 2 ADP + Orthophosphate + L-Glutamate + Carbamoyl phosphate (R00575, EC 6.3.5.5). Catalysed by carbamoyl-phosphate synthase / aspartate carbamoyltransferase / dihydroorotase: 128187028.
- 2-Oxoglutaramate => 2-Oxoglutarate. 2-Oxoglutaramate + H2O <=> 2-Oxoglutarate + Ammonia (R00269, EC 3.5.1.3). Catalysed by omega-amidase: 128164370, 128181405.
- L-Glutamine => D-Glucosamine 6-phosphate. L-Glutamine + D-Fructose 6-phosphate <=> L-Glutamate + D-Glucosamine 6-phosphate (R00768, EC 2.6.1.16). Catalysed by glutamine---fructose-6-phosphate transaminase (isomerizing): 128165139.
- L-Glutamine => 5-Phosphoribosylamine. 5-Phosphoribosylamine + Diphosphate + L-Glutamate <=> L-Glutamine + 5-Phospho-alpha-D-ribose 1-diphosphate + H2O (R01072, EC 2.4.2.14). Catalysed by amidophosphoribosyltransferase: 128193131.
- (S)-1-Pyrroline-5-carboxylate <=> L-Glutamate. (S)-1-Pyrroline-5-carboxylate + NAD+ + 2 H2O <=> L-Glutamate + NADH + H+ (R00707, EC 1.2.1.88). Catalysed by 1-pyrroline-5-carboxylate dehydrogenase: 128190881.
- (S)-1-Pyrroline-5-carboxylate <=> L-Glutamate. (S)-1-Pyrroline-5-carboxylate + NADP+ + 2 H2O <=> L-Glutamate + NADPH + H+ (R00708, EC 1.2.1.88). Catalysed by 1-pyrroline-5-carboxylate dehydrogenase: 128190881.
- L-Alanine <=> Pyruvate. L-Alanine + 2-Oxoglutarate <=> Pyruvate + L-Glutamate (R00258, EC 2.6.1.2). Catalysed by alanine transaminase: 128160042, 128187842.
- L-Alanine => Pyruvate. L-Alanine + Glyoxylate <=> Pyruvate + Glycine (R00369, EC 2.6.1.44). Catalysed by alanine-glyoxylate transaminase / (R)-3-amino-2-methylpropionate-pyruvate transaminase: 128188489; alanine-glyoxylate transaminase / serine-glyoxylate transaminase / serine-pyruvate transaminase: 128187009.
- 2-Oxosuccinamate => Oxaloacetate. 2-Oxosuccinamate + H2O <=> Oxaloacetate + Ammonia (R00348, EC 3.5.1.3). Catalysed by omega-amidase: 128164370, 128181405.
- L-Aspartate <=> Oxaloacetate. L-Aspartate + 2-Oxoglutarate <=> Oxaloacetate + L-Glutamate (R00355, EC 2.6.1.1). Catalysed by aspartate aminotransferase, cytoplasmic: 128180445; aspartate aminotransferase, mitochondrial: 128190599.
- L-Aspartate => Oxaloacetate. L-Aspartate + H2O + Oxygen <=> Oxaloacetate + Ammonia + Hydrogen peroxide (R00357, EC 1.4.3.2). Catalysed by L-amino-acid oxidase: 128178369.
- D-Aspartate => Oxaloacetate. D-Aspartate + H2O + Oxygen <=> Oxaloacetate + Ammonia + Hydrogen peroxide (R00359, EC 1.4.3.1). Catalysed by D-aspartate oxidase: 128189094, 128189168, 128186473, 128188854.
- L-Asparagine => L-Aspartate. L-Asparagine + H2O <=> L-Aspartate + Ammonia (R00485, EC 3.5.1.1). Catalysed by L-asparaginase / beta-aspartyl-peptidase: 128177004.
- L-Aspartate <=> L-Asparagine. ATP + L-Aspartate + L-Glutamine + H2O <=> AMP + Diphosphate + L-Asparagine + L-Glutamate (R00578, EC 6.3.5.4). Catalysed by asparagine synthase (glutamine-hydrolysing): 128163031.
- L-Aspartate => N6-(1,2-Dicarboxyethyl)-AMP. GTP + IMP + L-Aspartate <=> GDP + Orthophosphate + N6-(1,2-Dicarboxyethyl)-AMP (R01135, EC 6.3.4.4). Catalysed by adenylosuccinate synthase: 128175917.
- N6-(1,2-Dicarboxyethyl)-AMP => Fumarate. N6-(1,2-Dicarboxyethyl)-AMP <=> Fumarate + AMP (R01083, EC 4.3.2.2). Catalysed by adenylosuccinate lyase: 128164354.
- L-Aspartate => N-Carbamoyl-L-aspartate. Carbamoyl phosphate + L-Aspartate <=> Orthophosphate + N-Carbamoyl-L-aspartate (R01397, EC 2.1.3.2). Catalysed by carbamoyl-phosphate synthase / aspartate carbamoyltransferase / dihydroorotase: 128187028.
- L-Aspartate => N-(L-Arginino)succinate. ATP + L-Citrulline + L-Aspartate <=> AMP + Diphosphate + N-(L-Arginino)succinate (R01954, EC 6.3.4.5). Catalysed by argininosuccinate synthase: 128155257.
- N-(L-Arginino)succinate => Fumarate. N-(L-Arginino)succinate <=> Fumarate + L-Arginine (R01086, EC 4.3.2.1). Catalysed by argininosuccinate lyase: 128186834.
- N-Acetylaspartylglutamate => N-Acetyl-L-aspartate. N-Acetylaspartylglutamate + H2O <=> N-Acetyl-L-aspartate + L-Glutamate (R10687, EC 3.4.17.21). Catalysed by glutamate carboxypeptidase II (folate hydrolase 1): 128183672.
- N-Acetylaspartylglutamylglutamate => N-Acetylaspartylglutamate. N-Acetylaspartylglutamylglutamate + H2O <=> N-Acetylaspartylglutamate + L-Glutamate (R10688, EC 3.4.17.21). Catalysed by glutamate carboxypeptidase II (folate hydrolase 1): 128183672.

[Modules complete in this genome]
- GABA (gamma-Aminobutyrate) shunt (M00027)
